Pentose phosphate pathway in Lentibacillus persicus

Class: Carbohydrate degradation. Proteins placed by automatic annotation (unreviewed entries).

Sub-pathway: D-ribose 5-phosphate from D-ribulose 5-phosphate (non-oxidative stage)
Step 1 of 1: ribose-5-phosphate isomerase (EC 5.3.1.6). Genes: rpiA (SAMN05216238_103188, A0A1I1UF32), rpiA (SAMN05216238_11081, A0A1I1YSN8)
  aldehydo-D-ribose 5-phosphate = D-ribulose 5-phosphate [RHEA:14657]

Sub-pathway: D-glyceraldehyde 3-phosphate and beta-D-fructose 6-phosphate from D-ribose 5-phosphate and D-xylulose 5-phosphate (non-oxidative stage)
Step 2 of 3: transaldolase (EC 2.2.1.2). Genes: tal (SAMN05216238_10862, A0A1I1XPH8)
  D-sedoheptulose 7-phosphate + D-glyceraldehyde 3-phosphate = D-erythrose 4-phosphate + beta-D-fructose 6-phosphate [RHEA:17053]
